# Chromatin organisation > nucleosome remodeling > SWI/SNF chromatin remodeling complexes > core modules > component SWI3

Organism: Arabidopsis thaliana
Source: MapMan bin assignment (PLAZA 5.0)

Genes assigned to this bin (4):
CHB3 SWI3C SWI3A SWI3B

Identifier: 12.4.1.1.2
Parent bin: Chromatin organisation > nucleosome remodeling > SWI/SNF chromatin remodeling complexes > core modules
